Guanine degradation in Nakamurella alba

Class: Purine metabolism. Proteins placed by automatic annotation (unreviewed entries).

Other members. Genes: GIS00_11555 (A0A7K1FKE4)
